Vitamin B12 metabolism in Coprococcus comes ERR1022382
Subsystem of AGORA2 Coprococcus comes ERR1022382, a genome-scale metabolic model of Coprococcus comes ERR1022382, version 2.01. It holds 25 reactions and 14 genes.

1. Cobinamide adenyltransferase, EC 2.5.1.17
   ATP + Cobinamide + H+ <=> Adenosyl cobinamide + triphosphate(5-)  (cytosol)
   Genes: ERR1022382.contigs.RAST.CDS.1844
   MetaNetX MNXR81868

2. Adenosyl cobinamide kinase, EC 2.7.1.156
   Adenosyl cobinamide + ATP => Adenosyl cobinamide phosphate + ADP + H+  (cytosol)
   Genes: ERR1022382.contigs.RAST.CDS.1830 or ERR1022382.contigs.RAST.CDS.1831
   MetaNetX MNXR81559

3. Adenosyl cobinamide phosphate guanyltransferase, EC 2.7.1.156
   Adenosyl cobinamide phosphate + GTP + H+ => Adenosine-GDP-cobinamide + Diphosphate  (cytosol)
   Genes: ERR1022382.contigs.RAST.CDS.1831 or ERR1022382.contigs.RAST.CDS.1830
   MetaNetX MNXR356

4. Adenosylcobalamin 5-phosphate synthase, EC 3.1.3.73
   Adenosine-GDP-cobinamide + N1-(alpha-D-ribosyl)-5,6-dimethylbenzimidazole => Adenosylcobalamin + GMP + H+  (cytosol)
   Genes: ERR1022382.contigs.RAST.CDS.1836
   MetaNetX MNXR81563

5. Adenosyl cobinamide kinase (GTP), EC 2.7.1.156
   Adenosyl cobinamide + GTP => Adenosyl cobinamide phosphate + GDP + H+  (cytosol)
   Genes: ERR1022382.contigs.RAST.CDS.1831 or ERR1022382.contigs.RAST.CDS.1830
   MetaNetX MNXR85460

6. precorrin-8X methylmutase, EC 5.4.1.2
   cobalt-precorrin 8 <=> Cobyrinate  (cytosol)
   Genes: ERR1022382.contigs.RAST.CDS.1829
   MetaNetX MNXR82041

7. Oxygen Independent coproporphyrinogen-III oxidase, EC 1.3.99.22
   2 S-Adenosyl-L-methionine + Coproporphyrinogen III => 2 CO2 + 2 5-Deoxyadenosine + 2 L-methionine + Protoporphyrinogen IX  (cytosol)
   MetaNetX MNXR1273

8. protoporphyrinogen oxidase (anaerobic), EC 1.3.3.4
   3 Fumarate + Protoporphyrinogen IX => Protoporphyrin + 3 Succinate  (cytosol)
   MetaNetX MNXR69778

9. cob(I)yrinic acid a,c-diamide adenosyltransferase, EC 2.5.1.17
   ATP + Cob(I)yrinate a,c diamide + H+ => Adenosyl cobyrinate diamide + triphosphate(5-)  (cytosol)
   Genes: ERR1022382.contigs.RAST.CDS.1844
   MetaNetX MNXR82082

10. adenosylcobyric acid synthase (glutamine-hydrolysing), EC 6.3.5.10
   Adenosyl cobyrinate diamide + 4 ATP + 4 L-glutamine + 4 H2O => adenosyl-cobyric acid + 4 ADP + 4 L-glutamate + 4 H+ + 4 phosphate  (cytosol)
   Genes: ERR1022382.contigs.RAST.CDS.1832
   MetaNetX MNXR81554

11. adenosylcobinamide-phosphate synthase, EC 6.3.1.10
   adenosyl-cobyric acid + 1-Aminopropan-2-ol + ATP => Adenosyl cobinamide + ADP + H+ + phosphate  (cytosol)
   Genes: ERR1022382.contigs.RAST.CDS.1834
   MetaNetX MNXR81553

12. adenosylcobinamide-phosphate synthase, EC 6.3.1.10
   adenosyl-cobyric acid + D-1-Aminopropan-2-ol O-phosphate + ATP => Adenosyl cobinamide phosphate + ADP + H+ + phosphate  (cytosol)
   Genes: ERR1022382.contigs.RAST.CDS.1834
   MetaNetX MNXR469

13. precorrin-3B C17-methyltransferase, EC 2.1.1.131
   S-Adenosyl-L-methionine + Precorrin 3B => S-Adenosyl-L-homocysteine + 3 H+ + Precorrin 4  (cytosol)
   Genes: ERR1022382.contigs.RAST.CDS.1840
   MetaNetX MNXR4114

14. precorrin-4 C11-methyltransferase, EC 2.1.1.133
   S-Adenosyl-L-methionine + Precorrin 4 => S-Adenosyl-L-homocysteine + H+ + Precorrin 5  (cytosol)
   Genes: ERR1022382.contigs.RAST.CDS.1841
   MetaNetX MNXR4113

15. precorrin-8X methylmutase, EC 5.4.1.2
   H+ + Precorrin 8 => Hydrogenobyrinate  (cytosol)
   Genes: ERR1022382.contigs.RAST.CDS.1829
   MetaNetX MNXR83577

16. alpha-ribazole 5-phosphate phosphatase, EC 3.1.3.-
   N1-(5-Phospho-alpha-D-ribosyl)-5,6-dimethylbenzimidazole + H2O => phosphate + N1-(alpha-D-ribosyl)-5,6-dimethylbenzimidazole  (cytosol)
   Genes: ERR1022382.contigs.RAST.CDS.1835
   MetaNetX MNXR4671

17. threonine-phosphate decarboxylase, EC 4.1.1.81
   H+ + L-Threonine O-3-phosphate => D-1-Aminopropan-2-ol O-phosphate + CO2  (cytosol)
   Genes: ERR1022382.contigs.RAST.CDS.1833
   MetaNetX MNXR5061

18. uroporphyrinogen methyltransferase, EC 2.1.1.107
   2 S-Adenosyl-L-methionine + Uroporphyrinogen III => 2 S-Adenosyl-L-homocysteine + dihydrosirohydrochlorin + H+  (cytosol)
   MetaNetX MNXR5286

19. precorrin-2 C20-methyltransferase, EC 2.1.1.130
   S-Adenosyl-L-methionine + dihydrosirohydrochlorin => S-Adenosyl-L-homocysteine + H+ + Precorrin 3 A  (cytosol)
   Genes: ERR1022382.contigs.RAST.CDS.1842
   MetaNetX MNXR4115

20. sirohydrochlorin dehydrogenase (NAD), EC 1.3.1.76, 2.1.1.107
   dihydrosirohydrochlorin + NAD+ => H+ + NADH + sirohydrochlorin  (cytosol)
   MetaNetX MNXR69898

21. sirohydrochlorin cobaltochelatase, irreversible, EC 4.99.1.3
   Co2+ + sirohydrochlorin => cobalt-precorrin 2 + H+  (cytosol)
   Genes: ERR1022382.contigs.RAST.CDS.2509 or ERR1022382.contigs.RAST.CDS.2510
   MetaNetX MNXR85382

22. precorrin-2 C20-methyltransferase, EC 2.1.1.130
   S-Adenosyl-L-methionine + cobalt-precorrin 2 => S-Adenosyl-L-homocysteine + cobalt-precorrin 3 + H+  (cytosol)
   Genes: ERR1022382.contigs.RAST.CDS.1842
   MetaNetX MNXR82029

23. precorrin-3B C17-methyltransferase, EC 2.1.1.131
   S-Adenosyl-L-methionine + cobalt-precorrin 3 => S-Adenosyl-L-homocysteine + cobalt-precorrin 4  (cytosol)
   Genes: ERR1022382.contigs.RAST.CDS.1840
   MetaNetX MNXR68567

24. precorrin-4 C11-methyltransferase, EC 2.1.1.133
   S-Adenosyl-L-methionine + cobalt-precorrin 4 => S-Adenosyl-L-homocysteine + cobalt-precorrin 5 + H+  (cytosol)
   Genes: ERR1022382.contigs.RAST.CDS.1841
   MetaNetX MNXR68568

25. sirohydrochlorin ferrochelatase, EC 2.1.1.107, 1.3.1.76, 4.99.1.4
   Fe2+ + sirohydrochlorin => 3 H+ + Siroheme  (cytosol)
   Genes: ERR1022382.contigs.RAST.CDS.2510
   MetaNetX MNXR69900

Genes: ERR1022382.contigs.RAST.CDS.1831, ERR1022382.contigs.RAST.CDS.1830, ERR1022382.contigs.RAST.CDS.1834, ERR1022382.contigs.RAST.CDS.1832, ERR1022382.contigs.RAST.CDS.1836, ERR1022382.contigs.RAST.CDS.1844, ERR1022382.contigs.RAST.CDS.1842, ERR1022382.contigs.RAST.CDS.1840, ERR1022382.contigs.RAST.CDS.1841, ERR1022382.contigs.RAST.CDS.1829, ERR1022382.contigs.RAST.CDS.1835, ERR1022382.contigs.RAST.CDS.2509, ERR1022382.contigs.RAST.CDS.2510, ERR1022382.contigs.RAST.CDS.1833